Glycolysis in Diversispora epigaea

Class: Carbohydrate degradation. Proteins placed by automatic annotation (unreviewed entries).

Sub-pathway: D-glyceraldehyde 3-phosphate and glycerone phosphate from D-glucose
Step 1 of 4: hexokinase (EC 2.7.1.1); glucokinase (EC 2.7.1.2). Genes: Glove_265g26 (A0A397I5M1)
  D-glucose + ATP = D-glucose 6-phosphate + ADP + H(+) [RHEA:17825]
  a D-hexose + ATP = a D-hexose 6-phosphate + ADP + H(+) [RHEA:22740]
  D-fructose + ATP = D-fructose 6-phosphate + ADP + H(+) [RHEA:16125]
Step 2 of 4: glucose-6-phosphate isomerase (EC 5.3.1.9). Genes: pgi (Glove_123g62, A0A397IZ07), pgi (Glove_22g14, A0A397JLH0)
  alpha-D-glucose 6-phosphate = beta-D-fructose 6-phosphate [RHEA:11816]
Step 3 of 4: 6-phosphofructokinase (EC 2.7.1.11). Genes: Glove_292g40 (A0A397I4Z3)
  beta-D-fructose 6-phosphate + ATP = beta-D-fructose 1,6-bisphosphate + ADP + H(+) [RHEA:16109]
Step 4 of 4: fructose-bisphosphate aldolase (EC 4.1.2.13). Genes: Glove_16g199 (A0A397JT87)
  beta-D-fructose 1,6-bisphosphate = D-glyceraldehyde 3-phosphate + dihydroxyacetone phosphate [RHEA:14729]

Sub-pathway: D-glyceraldehyde 3-phosphate from glycerone phosphate
Step 1 of 1: triose-phosphate isomerase (EC 5.3.1.1). Genes: Glove_26g185 (A0A397JPV2)
  D-glyceraldehyde 3-phosphate = dihydroxyacetone phosphate [RHEA:18585]

Sub-pathway: pyruvate from D-glyceraldehyde 3-phosphate
Step 1 of 5: glyceraldehyde-3-phosphate dehydrogenase (phosphorylating) (EC 1.2.1.12); glyceraldehyde-3-phosphate dehydrogenase (NAD(P)(+)) (phosphorylating) (EC 1.2.1.59). Genes: Glove_564g31 (A0A397GE82), Glove_345g63 (A0A397HFP9)
  D-glyceraldehyde 3-phosphate + phosphate + NAD(+) = (2R)-3-phospho-glyceroyl phosphate + NADH + H(+) [RHEA:10300]
Step 3 of 5: phosphoglycerate mutase (2,3-diphosphoglycerate-dependent) (EC 5.4.2.11); phosphoglycerate mutase (2,3-diphosphoglycerate-independent) (EC 5.4.2.12). Genes: Glove_428g85 (A0A397GXT7)
  (2R)-2-phosphoglycerate = (2R)-3-phosphoglycerate [RHEA:15901]
Step 4 of 5: phosphopyruvate hydratase (EC 4.2.1.11). Genes: Glove_284g99 (A0A397I892)
  (2R)-2-phosphoglycerate = phosphoenolpyruvate + H2O [RHEA:10164]
Step 5 of 5: pyruvate kinase (EC 2.7.1.40). Genes: Glove_208g92 (A0A397IQJ1)
  pyruvate + ATP = phosphoenolpyruvate + ADP + H(+) [RHEA:18157]

Not placed at a step:
Other members. Genes: Glove_443g51 (A0A397GUX2), Glove_16g198 (A0A397JLN9)
